Organism: Homo sapiens
Evidence: text mining, prediction, high-throughput screens or automatic expansion of pathway diagrams; not curated as such by hand

Text-mined or predicted regulation:
- HIF1A (Hypoxia-inducible factor 1-alpha) regulates transcription of [this gene product] [HTRIdb, PAZAR, DoRothEA confidence D; PMID 19828020]
- Transcription factors without a cited paper, each regulates transcription of [this gene product]: CDX2, DEAF1, FOXM1, FOXP2, KLF13, KLF3, KMT2A, NRF1, SIX5, TBP, TCF4, TFDP1, TGIF2, VDR, YY1 [ReMap, DoRothEA confidence D]; CEBPA, CTCF, EGR1, FOS, FOXA1, GATA2, MITF, STAT1, TFAP2C [PAZAR, DoRothEA confidence D]; E2F1 [JASPAR, PAZAR, ReMap, DoRothEA confidence B]; ETS1 [ARACNe-GTEx, PAZAR, DoRothEA confidence D]

Target: APOLD1
Identifier: Q96LR9
Protein name: Apolipoprotein L domain-containing protein 1